Malonyl-CoA biosynthesis in Nonomuraea mesophila

Class: Lipid metabolism. Proteins placed by automatic annotation (unreviewed entries).

Sub-pathway: malonyl-CoA from acetyl-CoA
Step 1 of 1: acetyl-CoA carboxytransferase (EC 2.1.3.15). Genes: accA (E1295_12505, A0A4R5FSZ0)
  N(6)-carboxybiotinyl-L-lysyl-[protein] + acetyl-CoA = N(6)-biotinyl-L-lysyl-[protein] + malonyl-CoA [RHEA:54728]
